Pathway: Biosynthesis of unsaturated fatty acids - Phytophthora infestans
KEGG pathway pif01040
Organism: Phytophthora infestans (Eukaryotes > Protists > Stramenopiles > Oomycetes)
Derived from the reference map by orthology, which does not show that the pathway is active here.
Class: Metabolism > Lipid metabolism

[beta-Oxidation, peroxisome, VLCFA (module M00861, partly present)]
(1) (6Z,9Z,12Z,15Z,18Z,21Z)-Tetracosahexaenoyl-CoA => (2E,6Z,9Z,12Z,15Z,18Z,21Z)-Tetracosaheptaenoyl-CoA. (6Z,9Z,12Z,15Z,18Z,21Z)-Tetracosahexaenoyl-CoA + Oxygen <=> (2E,6Z,9Z,12Z,15Z,18Z,21Z)-Tetracosaheptaenoyl-CoA + Hydrogen peroxide (R07934, EC 1.3.3.6). Catalysed by acyl-CoA oxidase: PITG_05485, PITG_05486, PITG_06755, PITG_10305, PITG_10309, PITG_10430, PITG_10437, PITG_10443, PITG_19252.
(2) (2E,6Z,9Z,12Z,15Z,18Z,21Z)-Tetracosaheptaenoyl-CoA => (3R,6Z,9Z,12Z,15Z,18Z,21Z)-3-Hydroxytetracosahexaenoyl-CoA. Reaction R07935. No gene is listed for this step.
(3) (3R,6Z,9Z,12Z,15Z,18Z,21Z)-3-Hydroxytetracosahexaenoyl-CoA => (6Z,9Z,12Z,15Z,18Z,21Z)-3-Oxotetracosahexaenoyl-CoA. Reaction R07936. No gene is listed for this step.
(4) (6Z,9Z,12Z,15Z,18Z,21Z)-3-Oxotetracosahexaenoyl-CoA => (4Z,7Z,10Z,13Z,16Z,19Z)-Docosahexaenoyl-CoA. (4Z,7Z,10Z,13Z,16Z,19Z)-Docosahexaenoyl-CoA + Acetyl-CoA <=> CoA + (6Z,9Z,12Z,15Z,18Z,21Z)-3-Oxotetracosahexaenoyl-CoA (R07937, EC 2.3.1.16). Catalysed by acetyl-CoA acyltransferase 1: PITG_07953.
(5) New starting compound: (6Z,9Z,12Z,15Z,18Z)-Tetracosapentaenoyl-CoA => (2E,6Z,9Z,12Z,15Z,18Z)-Tetracosahexaenoyl-CoA. (6Z,9Z,12Z,15Z,18Z)-Tetracosapentaenoyl-CoA + Oxygen <=> (2E,6Z,9Z,12Z,15Z,18Z)-Tetracosahexaenoyl-CoA + Hydrogen peroxide (R07950, EC 1.3.3.6). Catalysed by acyl-CoA oxidase: PITG_05485, PITG_05486, PITG_06755, PITG_10305, PITG_10309, PITG_10430, PITG_10437, PITG_10443, PITG_19252.
(6) (2E,6Z,9Z,12Z,15Z,18Z)-Tetracosahexaenoyl-CoA => (3R,6Z,9Z,12Z,15Z,18Z)-3-Hydroxytetracosapentaenoyl-CoA. Reaction R07951. No gene is listed for this step.
(7) (3R,6Z,9Z,12Z,15Z,18Z)-3-Hydroxytetracosapentaenoyl-CoA => (6Z,9Z,12Z,15Z,18Z)-3-Oxotetracosapentaenoyl-CoA. Reaction R07952. No gene is listed for this step.
(8) (6Z,9Z,12Z,15Z,18Z)-3-Oxotetracosapentaenoyl-CoA => (4Z,7Z,10Z,13Z,16Z)-Docosapentaenoyl-CoA. (4Z,7Z,10Z,13Z,16Z)-Docosapentaenoyl-CoA + Acetyl-CoA <=> CoA + (6Z,9Z,12Z,15Z,18Z)-3-Oxotetracosapentaenoyl-CoA (R07953, EC 2.3.1.16). Catalysed by acetyl-CoA acyltransferase 1: PITG_07953.

[Further reactions]
* Palmitoyl-CoA => 3-Oxostearoyl-CoA + CO2 + CoA. Malonyl-CoA + Palmitoyl-CoA <=> 3-Oxostearoyl-CoA + CoA + CO2 (R07758, EC 2.3.1.199). Catalysed by elongation of very long chain fatty acids protein 6: PITG_01411.
* 3-Oxostearoyl-CoA + NADPH + H+ => NADP+ + 3-Hydroxyoctadecanoyl-CoA. 3-Oxostearoyl-CoA + NADPH + H+ <=> 3-Hydroxyoctadecanoyl-CoA + NADP+ (R07759, EC 1.1.1.330). Catalysed by 17beta-estradiol 17-dehydrogenase / very-long-chain 3-oxoacyl-CoA reductase: PITG_00127.
* 3-Hydroxyoctadecanoyl-CoA => (2E)-Octadecenoyl-CoA. 3-Hydroxyoctadecanoyl-CoA <=> (2E)-Octadecenoyl-CoA + H2O (R07760, EC 4.2.1.134). Catalysed by very-long-chain (3R)-3-hydroxyacyl-CoA dehydratase: PITG_14831.
* NADPH + H+ + (2E)-Octadecenoyl-CoA => Stearoyl-CoA. (2E)-Octadecenoyl-CoA + NADPH + H+ <=> Stearoyl-CoA + NADP+ (R07761, EC 1.3.1.93). Catalysed by very-long-chain enoyl-CoA reductase: PITG_04333.
* Stearoyl-CoA => Oleoyl-CoA. Stearoyl-CoA + 2 Ferrocytochrome b5 + Oxygen + 2 H+ <=> Oleoyl-CoA + 2 Ferricytochrome b5 + 2 H2O (R02222, EC 1.14.19.1). Catalysed by stearoyl-CoA desaturase (Delta-9 desaturase): PITG_10195, PITG_12578.
* Palmitoyl-CoA => Palmitoleoyl-CoA. Palmitoyl-CoA + 2 Ferrocytochrome b5 + Oxygen + 2 H+ <=> Palmitoleoyl-CoA + 2 Ferricytochrome b5 + 2 H2O (R12173, EC 1.14.19.1). Catalysed by stearoyl-CoA desaturase (Delta-9 desaturase): PITG_10195, PITG_12578.

[Other genes on the map]
* PITG_13178: elongation of very long chain fatty acids protein, putative [K10249; EC 2.3.1.199]
* PITG_16760: elongation of very long chain fatty acids protein, putative [K10249; EC 2.3.1.199]
* PITG_16761: hypothetical protein [K10249; EC 2.3.1.199]

[Modules complete in this genome]
* Fatty acid elongation in endoplasmic reticulum (M00415)
